Heme O biosynthesis in Hymenobacter arizonensis

Class: Porphyrin-containing compound metabolism. Proteins placed by automatic annotation (unreviewed entries).

Sub-pathway: heme O from protoheme
Step 1 of 1: heme o synthase (EC 2.5.1.141). Genes: ctaB (SAMN04515668_3982, A0A1I6AX16)
  heme b + (2E,6E)-farnesyl diphosphate + H2O = Fe(II)-heme o + diphosphate [RHEA:28070]
